Clusters of the STRING functional association network
Organism: Vigna angularis

Mixed, incl. Protein WVD2-like 5/6, and Flowering: A0A0L9TCV6, A0A0L9TIH1, A0A0L9TV36, A0A0L9TZC9, A0A0L9UC11, A0A0L9VHW9, A0A0L9VRU5
Mostly uncharacterized, incl. AP2 domain, and Glycosyl hydrolases family 28: A0A0L9TXC4, A0A0L9U4Y1, A0A0L9UFX2, A0A0L9UGW1, A0A0L9UI01, A0A0L9UQL7, A0A0L9UWZ0, A0A0L9UY25, A0A0L9UZJ9, A0A0L9VRK8, A0A0L9VTV5
Mixed, incl. Glycosyl hydrolases family 28, and SHI protein family: A0A0L9UQL7, A0A0L9UY25, A0A0L9UZJ9, A0A0L9VRK8, A0A0L9VTV5
Phloem transport, and Transcription factor, TCP: A0A0L9UBF9, A0A0L9ULH9, A0A0L9UQ73, A0A0L9USY1, A0A0L9V514
FLC EXPRESSOR/FLX-like, and Flowering: A0A0L9TCW4, A0A0L9TI13, A0A0L9UDU4, A0A0L9UXU0, A0A0L9VFD2
Mixed, incl. Zinc finger protein 3-like, and Neprosin: A0A0L9T3I5, A0A0L9T742, A0A0L9T760, A0A0L9T7Z6, A0A0L9T8N5, A0A0L9TAW3, A0A0L9TAZ0, A0A0L9TEF0, A0A0L9TFB6, A0A0L9TIM5, A0A0L9TJ56, A0A0L9TJC6, A0A0L9TLQ3, A0A0L9TRN9, A0A0L9TVR7, A0A0L9TX52, A0A0L9TXL2, A0A0L9U585, A0A0L9U637, A0A0L9U6E3, A0A0L9U709, A0A0L9U7H6, A0A0L9U8M2, A0A0L9U9P6, A0A0L9U9Q6, A0A0L9UBE0, A0A0L9UBF1, A0A0L9UBR0, A0A0L9UD23, A0A0L9UH54, A0A0L9UI14, A0A0L9UK34, A0A0L9UWJ5, A0A0L9V2J5, A0A0L9V548, A0A0L9V574, A0A0L9V9C0, A0A0L9VDL5, A0A0L9VEB7, A0A0L9VEV8, A0A0L9VQS8
Mixed, incl. Zinc finger protein 3-like, and Zinc finger protein GIS3/ZFP5/ZFP6: A0A0L9T3I5, A0A0L9T742, A0A0L9T7Z6, A0A0L9T8N5, A0A0L9TAW3, A0A0L9TAZ0, A0A0L9TEF0, A0A0L9TFB6, A0A0L9TIM5, A0A0L9TJ56, A0A0L9TJC6, A0A0L9TLQ3, A0A0L9TRN9, A0A0L9TVR7, A0A0L9TX52, A0A0L9U585, A0A0L9U6E3, A0A0L9U709, A0A0L9U8M2, A0A0L9U9P6, A0A0L9U9Q6, A0A0L9UBE0, A0A0L9UBF1, A0A0L9UBR0, A0A0L9UD23, A0A0L9UH54, A0A0L9UI14, A0A0L9UK34, A0A0L9UWJ5, A0A0L9V2J5, A0A0L9V548, A0A0L9V574, A0A0L9V9C0, A0A0L9VDL5, A0A0L9VEB7, A0A0L9VEV8
Mixed, incl. Zinc finger protein 3-like, and Zinc finger protein GIS3/ZFP5/ZFP6: A0A0L9T3I5, A0A0L9T742, A0A0L9T7Z6, A0A0L9T8N5, A0A0L9TAW3, A0A0L9TAZ0, A0A0L9TEF0, A0A0L9TFB6, A0A0L9TIM5, A0A0L9TJ56, A0A0L9TLQ3, A0A0L9TVR7, A0A0L9TX52, A0A0L9U585, A0A0L9U6E3, A0A0L9U709, A0A0L9U8M2, A0A0L9U9P6, A0A0L9U9Q6, A0A0L9UBE0, A0A0L9UBF1, A0A0L9UBR0, A0A0L9UK34, A0A0L9UWJ5, A0A0L9V2J5, A0A0L9V574, A0A0L9VDL5, A0A0L9VEB7, A0A0L9VEV8
Mixed, incl. Zinc finger protein 3-like, and U-box domain: A0A0L9T3I5, A0A0L9T742, A0A0L9T8N5, A0A0L9TAW3, A0A0L9TAZ0, A0A0L9TEF0, A0A0L9TLQ3, A0A0L9TVR7, A0A0L9TX52, A0A0L9U585, A0A0L9U6E3, A0A0L9U709, A0A0L9U8M2, A0A0L9U9Q6, A0A0L9UBE0, A0A0L9UBF1, A0A0L9UBR0, A0A0L9UK34, A0A0L9UWJ5, A0A0L9V2J5, A0A0L9V574, A0A0L9VDL5, A0A0L9VEB7
Mixed, incl. Zinc finger protein 3-like, and U-box domain: A0A0L9T3I5, A0A0L9T742, A0A0L9T8N5, A0A0L9TAZ0, A0A0L9TEF0, A0A0L9TLQ3, A0A0L9U585, A0A0L9U6E3, A0A0L9U709, A0A0L9U9Q6, A0A0L9UBE0, A0A0L9V574, A0A0L9VDL5, A0A0L9VEB7
Mixed, incl. U-box domain, and Tetratricopeptide repeat protein POLLENLESS 3/SULFUR DEFICIENCY-INDUCED 1: A0A0L9T3I5, A0A0L9TEF0, A0A0L9U585, A0A0L9U6E3, A0A0L9U9Q6, A0A0L9V574, A0A0L9VDL5
Mixed, incl. Tetraspani, plant, and Homeodomain, ZF-HD class: A0A0L9T8N5, A0A0L9TAZ0, A0A0L9TLQ3, A0A0L9UBE0, A0A0L9VEB7
Mixed, incl. Porin, eukaryotic type, and Zinc finger protein 3-like: A0A0L9TAW3, A0A0L9TVR7, A0A0L9TX52, A0A0L9UBF1, A0A0L9UWJ5
Mixed, incl. Mitochondrial RNA 3-end processing, and Exonuclease, RNase T/DNA polymerase III: A0A0L9T469, A0A0L9TAL8, A0A0L9TBG9, A0A0L9TIQ3, A0A0L9TKA6, A0A0L9TP78, A0A0L9TQJ3, A0A0L9TZA2, A0A0L9U027, A0A0L9U598, A0A0L9U768, A0A0L9U7C0, A0A0L9U8C0, A0A0L9U8X1, A0A0L9U9Q1, A0A0L9UB53, A0A0L9UQE6, A0A0L9UV04, A0A0L9V150, A0A0L9V3T9, A0A0L9VNG7, A0A0L9VPC5, A0A0L9VPI7
Mixed, incl. Regulation of asymmetric cell division, and Zinc finger protein 3-like: A0A0L9TJC6, A0A0L9UD23, A0A0L9UI14, A0A0L9V548, A0A0L9V9C0
Mixed, incl. Mitochondrial RNA 3-end processing, and Strictosidine synthase: A0A0L9T469, A0A0L9TAL8, A0A0L9TBG9, A0A0L9TIQ3, A0A0L9TKA6, A0A0L9TQJ3, A0A0L9TZA2, A0A0L9U027, A0A0L9U598, A0A0L9U768, A0A0L9U7C0, A0A0L9U8C0, A0A0L9U9Q1, A0A0L9UB53, A0A0L9UQE6, A0A0L9VNG7, A0A0L9VPC5, A0A0L9VPI7
Mixed, incl. Strictosidine synthase, and VQ motif-containing protein 29: A0A0L9TBG9, A0A0L9TIQ3, A0A0L9TQJ3, A0A0L9TZA2, A0A0L9U027, A0A0L9U598, A0A0L9U7C0, A0A0L9U8C0, A0A0L9U9Q1, A0A0L9UB53, A0A0L9UQE6, A0A0L9VNG7
Mixed, incl. PPC domain, and Protein PSK SIMULATOR: A0A0L9T796, A0A0L9TEQ8, A0A0L9THJ4, A0A0L9TPW6, A0A0L9TYV9, A0A0L9U0D4, A0A0L9U0D7, A0A0L9U7K3, A0A0L9UB56, A0A0L9UCK4, A0A0L9UEB8, A0A0L9UET3, A0A0L9UNM9, A0A0L9UR80, A0A0L9V0B6, A0A0L9V2G2, A0A0L9V3A7, A0A0L9V6J1, A0A0L9V942, A0A0L9V9I1, A0A0L9VBM9, A0A0L9VI78, A0A0L9VS93
Mixed, incl. Protein PSK SIMULATOR, and Homeodomain, ZF-HD class: A0A0L9TEQ8, A0A0L9THJ4, A0A0L9TPW6, A0A0L9TYV9, A0A0L9U0D7, A0A0L9U7K3, A0A0L9UB56, A0A0L9UEB8, A0A0L9UET3, A0A0L9UNM9, A0A0L9UR80, A0A0L9V0B6, A0A0L9V2G2, A0A0L9V3A7, A0A0L9V6J1, A0A0L9V942, A0A0L9VI78, A0A0L9VS93
VQ motif-containing protein 29, and Strictosidine synthase: A0A0L9TBG9, A0A0L9TQJ3, A0A0L9U598, A0A0L9U8C0, A0A0L9U9Q1, A0A0L9UB53, A0A0L9UQE6
Mixed, incl. Protein PSK SIMULATOR, and Homeodomain, ZF-HD class: A0A0L9THJ4, A0A0L9TPW6, A0A0L9U0D7, A0A0L9U7K3, A0A0L9UB56, A0A0L9UEB8, A0A0L9UET3, A0A0L9UNM9, A0A0L9UR80, A0A0L9V0B6, A0A0L9V3A7, A0A0L9VS93
Mixed, incl. Protein PSK SIMULATOR, and Rubber elongation factor: A0A0L9THJ4, A0A0L9TPW6, A0A0L9UEB8, A0A0L9UET3, A0A0L9V0B6, A0A0L9VS93
Mixed, incl. Microtubule-associated protein 70, and Growth-regulating factor: A0A0L9U0D7, A0A0L9U7K3, A0A0L9UB56, A0A0L9UR80, A0A0L9V3A7
Mixed, incl. Sphingomyelin synthase-like, and Cytochrome b561 and DOMON domain-containing protein: A0A0L9T796, A0A0L9U0D4, A0A0L9UCK4, A0A0L9V9I1, A0A0L9VBM9
Mixed, incl. Regulation of ketone biosynthetic process, and E3 ubiquitin-protein ligase RING1-like: A0A0L9UJ76, A0A0L9UJS3, A0A0L9VE60, A0A0L9VGD7, A0A0L9VH45, A0A0L9VJ02, A0A0L9VLL9
Virus X resistance protein-like, coiled-coil domain, and Universal stress protein family: A0A0L9TQQ4, A0A0L9U4Z9, A0A0L9UIN5, A0A0L9V804, A0A0L9V817
Mixed, incl. CCT motif, and Specification of plant organ identity: A0A0L9TB81, A0A0L9TCM9, A0A0L9TGL6, A0A0L9TW76, A0A0L9U697, A0A0L9U6U4, A0A0L9UJ55, A0A0L9URA8, A0A0L9USN8, A0A0L9V597, A0A0L9VI97, A0A0L9VSA7, A0A0L9VTZ5
CCT motif, and Specification of plant organ identity: A0A0L9TW76, A0A0L9U697, A0A0L9U6U4, A0A0L9UJ55, A0A0L9URA8, A0A0L9VSA7
Mixed, incl. Histone methyltransferase activity (H3-K4 specific), and Transcription factor AIG1-like: A0A0L9TB81, A0A0L9TCM9, A0A0L9TGL6, A0A0L9V597, A0A0L9VI97, A0A0L9VTZ5
Mixed, incl. Regulation of protein import into nucleus, and Uncharacterized protein At4g38062-like: A0A0L9TGY9, A0A0L9THF9, A0A0L9TP38, A0A0L9TT93, A0A0L9TVM7, A0A0L9TX25, A0A0L9U0A1, A0A0L9UER1, A0A0L9UUQ7, A0A0L9UZY6, A0A0L9VDX1, A0A0L9VF12, A0A0L9VJ20
Mixed, incl. Uncharacterized protein At4g38062-like, and Regulation of protein import into nucleus: A0A0L9TGY9, A0A0L9TP38, A0A0L9TX25, A0A0L9UER1, A0A0L9VJ20
Mixed, incl. Regulation of protein import into nucleus, and Phosphoenolpyruvate carboxykinase (ATP) activity: A0A0L9THF9, A0A0L9TVM7, A0A0L9U0A1, A0A0L9UUQ7, A0A0L9VF12
Mostly uncharacterized, incl. PWWP domain, and LNK family: A0A0L9T9E3, A0A0L9TAD2, A0A0L9TB22, A0A0L9TBS6, A0A0L9TCP7, A0A0L9TEK0, A0A0L9TES5, A0A0L9TKE5, A0A0L9TLI6, A0A0L9TQ19, A0A0L9TS25, A0A0L9TS46, A0A0L9TSL7, A0A0L9TXU7, A0A0L9TYX0, A0A0L9U1F6, A0A0L9U299, A0A0L9U3T8, A0A0L9U832, A0A0L9UAW0, A0A0L9UB52, A0A0L9UFW3, A0A0L9UG53, A0A0L9UG73, A0A0L9UGV6, A0A0L9UHM2, A0A0L9UIW2, A0A0L9UL29, A0A0L9UNZ3, A0A0L9UPI4, A0A0L9UVM2, A0A0L9UXV5, A0A0L9UZY4, A0A0L9V156, A0A0L9V193, A0A0L9V1C7, A0A0L9V2S8, A0A0L9V681, A0A0L9V6X5, A0A0L9V842, A0A0L9V864, A0A0L9VA28, A0A0L9VFB6, A0A0L9VFC7, A0A0L9VGL3, A0A0L9VQJ2
Mostly uncharacterized, incl. PWWP domain, and LNK family: A0A0L9T9E3, A0A0L9TAD2, A0A0L9TB22, A0A0L9TBS6, A0A0L9TCP7, A0A0L9TEK0, A0A0L9TES5, A0A0L9TKE5, A0A0L9TLI6, A0A0L9TQ19, A0A0L9TS25, A0A0L9TS46, A0A0L9TSL7, A0A0L9TXU7, A0A0L9TYX0, A0A0L9U299, A0A0L9U3T8, A0A0L9U832, A0A0L9UAW0, A0A0L9UB52, A0A0L9UFW3, A0A0L9UG53, A0A0L9UGV6, A0A0L9UHM2, A0A0L9UIW2, A0A0L9UL29, A0A0L9UNZ3, A0A0L9UPI4, A0A0L9UXV5, A0A0L9V156, A0A0L9V193, A0A0L9V2S8, A0A0L9V681, A0A0L9V6X5, A0A0L9V842, A0A0L9V864, A0A0L9VA28, A0A0L9VFB6, A0A0L9VFC7, A0A0L9VGL3, A0A0L9VQJ2
Mixed, incl. LNK family, and PWWP domain: A0A0L9T9E3, A0A0L9TAD2, A0A0L9TB22, A0A0L9TCP7, A0A0L9TEK0, A0A0L9TES5, A0A0L9TKE5, A0A0L9TQ19, A0A0L9TS25, A0A0L9TS46, A0A0L9TSL7, A0A0L9TXU7, A0A0L9TYX0, A0A0L9U299, A0A0L9U3T8, A0A0L9U832, A0A0L9UAW0, A0A0L9UB52, A0A0L9UFW3, A0A0L9UG53, A0A0L9UGV6, A0A0L9UHM2, A0A0L9UL29, A0A0L9UPI4, A0A0L9UXV5, A0A0L9V156, A0A0L9V193, A0A0L9V2S8, A0A0L9V681, A0A0L9V842, A0A0L9VFC7, A0A0L9VGL3, A0A0L9VQJ2
Mostly uncharacterized, incl. LNK family, and Negative regulation of circadian rhythm: A0A0L9T9E3, A0A0L9TAD2, A0A0L9TB22, A0A0L9TCP7, A0A0L9TEK0, A0A0L9TES5, A0A0L9TKE5, A0A0L9TQ19, A0A0L9TSL7, A0A0L9TXU7, A0A0L9TYX0, A0A0L9U299, A0A0L9U3T8, A0A0L9U832, A0A0L9UAW0, A0A0L9UGV6, A0A0L9UHM2, A0A0L9UL29, A0A0L9UPI4, A0A0L9V156, A0A0L9V2S8, A0A0L9V681, A0A0L9V842, A0A0L9VFC7, A0A0L9VGL3, A0A0L9VQJ2
Mixed, incl. Negative regulation of circadian rhythm, and PHD finger protein 12: A0A0L9T9E3, A0A0L9TAD2, A0A0L9TB22, A0A0L9TCP7, A0A0L9TES5, A0A0L9TKE5, A0A0L9TQ19, A0A0L9TSL7, A0A0L9TYX0, A0A0L9U299, A0A0L9U3T8, A0A0L9U832, A0A0L9UAW0, A0A0L9UGV6, A0A0L9UPI4, A0A0L9V156, A0A0L9V681, A0A0L9V842, A0A0L9VFC7, A0A0L9VQJ2
Mixed, incl. PHD finger protein 12, and PWWP domain: A0A0L9TAD2, A0A0L9TB22, A0A0L9TCP7, A0A0L9TKE5, A0A0L9TQ19, A0A0L9TSL7, A0A0L9TYX0, A0A0L9U299, A0A0L9U3T8, A0A0L9U832, A0A0L9UAW0, A0A0L9V156, A0A0L9V681, A0A0L9V842, A0A0L9VFC7
Mixed, incl. tRNA 3-terminal CCA addition, and Dihydrodipicolinate reductase: A0A0L9TIQ3, A0A0L9TZA2, A0A0L9U027, A0A0L9U7C0, A0A0L9VNG7
Mixed, incl. PHD finger protein 12, and Enhancer of polycomb-like: A0A0L9TAD2, A0A0L9TB22, A0A0L9TQ19, A0A0L9TYX0, A0A0L9U299, A0A0L9U3T8, A0A0L9UAW0, A0A0L9V156, A0A0L9V681, A0A0L9V842
